Protein modification > acetylation > N-terminal acetylase (NatD)
Digitaria exilis, MapMan bin assignment (PLAZA 5.0)

Identifier: 18.2.4
Parent bin: Protein modification > acetylation

Genes assigned to this bin (2):
- Dexi1B01G0027600
- Dexi1A01G0027920
